Starch biosynthesis in Populus trichocarpa

Class: Glycan biosynthesis. Proteins placed by automatic annotation (unreviewed entries).

Member: glucose-1-phosphate adenylyltransferase (EC 2.7.7.27). Genes: A9PF44, POPTR_002G033400 (B9GRL4), POPTR_005G229700 (B9H4D7), POPTR_008G195100 (B9HM68), POPTR_009G118800 (B9HRL0), POPTR_014G110000 (B9I985), POPTR_004G157100 (A0A2K2AV88)
  alpha-D-glucose 1-phosphate + ATP + H(+) = ADP-alpha-D-glucose + diphosphate [RHEA:12120]
Member: starch synthase (EC 2.4.1.21). Genes: POPTR_007G009600 (B9HFS5), POPTR_018G149500 (A0A2K1X118), POPTR_017G084100 (A0A2K1X528), POPTR_015G012400 (A0A2K1XGC4), POPTR_004G014100 (A0A2K2ANF6), POPTR_001G351800 (A0A2K2C8P9)
  [(1->4)-alpha-D-glucosyl](n) + ADP-alpha-D-glucose = [(1->4)-alpha-D-glucosyl](n+1) + ADP + H(+) [RHEA:18189]
Other members. Genes: A9PHI0, POPTR_014G171800 (A0A2K1XXC5), POPTR_011G152200 (A0A2K1YKN9), POPTR_006G115100 (A0A2K2A0J5), POPTR_005G251000 (A0A2K2AM99), POPTR_001G449500 (A0A2K2CDE5), POPTR_001G359200 (A0A3N7EIP4)
